Organism: Methanocalculus chunghsingensis. Proteins placed by automatic annotation (unreviewed entries).

Sub-pathway: (S)-tetrahydrodipicolinate from L-aspartate
Step 1 of 4: aspartate kinase (EC 2.7.2.4). Genes: RJ53_05810 (A0A8J8B6V1)
  L-aspartate + ATP = 4-phospho-L-aspartate + ADP [RHEA:23776]
Step 3 of 4: 4-hydroxy-tetrahydrodipicolinate synthase (EC 4.3.3.7). Genes: dapA (RJ53_09875, A0A8J7W7F1)
  L-aspartate 4-semialdehyde + pyruvate = (2S,4S)-4-hydroxy-2,3,4,5-tetrahydrodipicolinate + H2O + H(+) [RHEA:34171]
Step 4 of 4: 4-hydroxy-tetrahydrodipicolinate reductase (EC 1.17.1.8). Genes: dapB (RJ53_09870, A0A8J8B628)
  (S)-2,3,4,5-tetrahydrodipicolinate + NAD(+) + H2O = (2S,4S)-4-hydroxy-2,3,4,5-tetrahydrodipicolinate + NADH + H(+) [RHEA:35323]
  (S)-2,3,4,5-tetrahydrodipicolinate + NADP(+) + H2O = (2S,4S)-4-hydroxy-2,3,4,5-tetrahydrodipicolinate + NADPH + H(+) [RHEA:35331]

Sub-pathway: LL-2,6-diaminopimelate from (S)-tetrahydrodipicolinate (succinylase route)
Step 3 of 3: succinyl-diaminopimelate desuccinylase (EC 3.5.1.18). Genes: RJ53_09920 (A0A8J7W939)
  N-succinyl-(2S,6S)-2,6-diaminopimelate + H2O = (2S,6S)-2,6-diaminopimelate + succinate [RHEA:22608]

Sub-pathway: DL-2,6-diaminopimelate from LL-2,6-diaminopimelate
Step 1 of 1: diaminopimelate epimerase (EC 5.1.1.7). Genes: dapF (RJ53_05505, A0A8J7W623)
  (2S,6S)-2,6-diaminopimelate = meso-2,6-diaminopimelate [RHEA:15393]

Sub-pathway: L-lysine from DL-2,6-diaminopimelate
Step 1 of 1: diaminopimelate decarboxylase (EC 4.1.1.20). Genes: lysA (RJ53_03465, A0A8J7W5F0)
  meso-2,6-diaminopimelate + H(+) = L-lysine + CO2 [RHEA:15101]

Pathway: L-lysine biosynthesis via DAP pathway (amino-acid biosynthesis) in Methanocalculus chunghsingensis.
